Protein modification > targeting peptide maturation > mitochondrion > IMP inner mitochondrial membrane signal peptidase heterodimer > component IMP1
Saccharum spontaneum, MapMan bin assignment (PLAZA 5.0)

Identifier: 18.11.2.1.1
Parent bin: Protein modification > targeting peptide maturation > mitochondrion > IMP inner mitochondrial membrane signal peptidase heterodimer

Genes assigned to this bin (3):
- Sspon.06G0017290-1A
- Sspon.06G0017290-2B
- Sspon.06G0017290-3D
